LPS lipid A biosynthesis in Algicella marina

Class: Bacterial outer membrane biogenesis. Proteins placed by automatic annotation (unreviewed entries).

Member: glucosamine-1-phosphate N-acetyltransferase (EC 2.3.1.157); UDP-N-acetylglucosamine diphosphorylase (EC 2.7.7.23). Genes: glmU (GO499_08860, A0A6P1T0B9)
  alpha-D-glucosamine 1-phosphate + acetyl-CoA = N-acetyl-alpha-D-glucosamine 1-phosphate + CoA + H(+) [RHEA:13725]
  N-acetyl-alpha-D-glucosamine 1-phosphate + UTP + H(+) = UDP-N-acetyl-alpha-D-glucosamine + diphosphate [RHEA:13509]
